Methanosarcina flavescens E03.2

Carbohydrate-active enzymes of this genome, by CAZy family (locus or protein name [GenBank protein]).
Taxonomy ID: 1715806
Lineage: cellular organisms; Archaea; Methanobacteriati; Methanobacteriota; Stenosarchaea group; Methanomicrobia; Methanosarcinales; Methanosarcinaceae; Methanosarcina
Glycoside Hydrolases (GH) in 13 proteins; GlycosylTransferases (GT) in 44 proteins; Polysaccharide Lyases (PL) in 1 proteins; Auxiliary Activitys (AA) in 1 proteins

GH3
  AOB57_011300 [AYK16438.1]
GH15
  AOB57_006510 [AYK14891.1]
  AOB57_003005 [AYK16288.1]
  AOB57_009935 [AYK15466.1]
GH23
  AOB57_002340 [AYK14184.1]
GH57
  AOB57_006500 [AYK14889.1]
  AOB57_006495 [AYK14888.1]
GH130
  AOB57_000140 [AYK13833.1]
  AOB57_013035 [AYK15987.1]
  AOB57_004515 [AYK14555.1]
GH133
  AOB57_010110 [AYK15491.1]
  AOB57_000145 [AYK13834.1]
GH176
  AOB57_004490 [AYK14552.1]
GT1
  AOB57_010475 (fragment) [AYK15551.1]
  AOB57_010470 (fragment) [AYK16423.1]
GT2
  AOB57_010505 [AYK15557.1]
  AOB57_010465 [AYK15550.1]
  AOB57_007620 [AYK15087.1]
  AOB57_006395 [AYK14870.1]
  AOB57_010390 [AYK15538.1]
  AOB57_003015 [AYK14295.1]
  AOB57_003025 [AYK16289.1]
  AOB57_003585 [AYK14396.1]
  AOB57_007570 [AYK15079.1]
  AOB57_007730 [AYK16364.1]
  AOB57_003600 [AYK14399.1]
  AOB57_010455 [AYK15549.1]
  AOB57_007140 (AglJ) [AYK15005.1]
  AOB57_010385 [AYK15537.1]
  AOB57_007700 [AYK15100.1]
  AOB57_007565 [AYK15078.1]
  AOB57_007625 [AYK15088.1]
GT3
  AOB57_003270 [AYK14341.1]
GT4
  AOB57_007640 [AYK15091.1]
  AOB57_007645 [AYK15092.1]
  AOB57_010485 [AYK15553.1]
  AOB57_009710 [AYK15428.1]
  AOB57_003595 [AYK14398.1]
  AOB57_013030 [AYK15986.1]
  AOB57_010405 [AYK15541.1]
  AOB57_003565 [AYK14392.1]
  AOB57_007705 [AYK15101.1]
  AOB57_003045 [AYK14298.1]
  AOB57_003070 [AYK14303.1]
  AOB57_003280 [AYK14343.1]
  AOB57_003020 [AYK14296.1]
  AOB57_003570 [AYK14393.1]
  AOB57_013040 [AYK15988.1]
  AOB57_003590 [AYK14397.1]
  AOB57_003580 [AYK14395.1]
  AOB57_010480 [AYK15552.1]
GT4+GT4
  AOB57_003050 [AYK14299.1]
GT35
  AOB57_013605 (GlgP) [AYK16085.1]
GT66
  AOB57_003555 [AYK14390.1]
  AOB57_003075 [AYK16292.1]
  AOB57_003560 [AYK14391.1]
GTnc
  AOB57_005215 [AYK16326.1]
PLnc
  AOB57_004920 [AYK14619.1]
AA18
  AOB57_012960 [AYK15976.1]